MapMan bin: Protein translocation > chloroplast > inner envelope TIC translocation system > AAA-ATPase motor complex > FtsH12-FtsHi subcomplex
Species: Triticum aestivum
Database: MapMan bin assignment (PLAZA 5.0)
Identifier: 23.1.3.4.1
Parent bin: Protein translocation > chloroplast > inner envelope TIC translocation system > AAA-ATPase motor complex
Child terms with annotated genes: Protein translocation > chloroplast > inner envelope TIC translocation system > AAA-ATPase motor complex > FtsH12-FtsHi subcomplex > component FtsHi (3)

Protein translocation > chloroplast > inner envelope TIC translocation system > AAA-ATPase motor complex > FtsH12-FtsHi subcomplex > component FtsHi (3):
LOC123045707 LOC123053579 LOC123189474
